L-tryptophan degradation via kynurenine pathway in Oceanobacillus picturae

Class: Amino-acid degradation. Proteins placed by automatic annotation (unreviewed entries).

Sub-pathway: L-kynurenine from L-tryptophan
Step 1 of 2: tryptophan 2,3-dioxygenase (EC 1.13.11.11). Genes: kynA (BN988_02978, W9BDT0)
  L-tryptophan + O2 = N-formyl-L-kynurenine [RHEA:24536]
Step 2 of 2: arylformamidase (EC 3.5.1.9). Genes: kynB (BN988_02979, W9AP54)
  N-formyl-L-kynurenine + H2O = L-kynurenine + formate + H(+) [RHEA:13009]
